Cell division > meiotic recombination > meiotic crossover > class I interference-sensitive crossover pathway > SHOC1-PTD heterodimer > component PTD
Lotus japonicus, MapMan bin assignment (MapMan store resource 543)

Identifier: 13.3.5.1.5.1
Parent bin: Cell division > meiotic recombination > meiotic crossover > class I interference-sensitive crossover pathway > SHOC1-PTD heterodimer

Genes assigned to this bin (1):
- lotjagi3g1v0543800
